Protoporphyrin-IX biosynthesis in Pedococcus bigeumensis

Class: Porphyrin-containing compound metabolism. Proteins placed by automatic annotation (unreviewed entries).

Sub-pathway: 5-aminolevulinate from L-glutamyl-tRNA(Glu)
Step 1 of 2: glutamyl-tRNA reductase (EC 1.2.1.70). Genes: hemA (EAH86_14670, A0A502CSN1)
  (S)-4-amino-5-oxopentanoate + tRNA(Glu) + NADP(+) = L-glutamyl-tRNA(Glu) + NADPH + H(+) [RHEA:12344]
Step 2 of 2: glutamate-1-semialdehyde 2,1-aminomutase (EC 5.4.3.8). Genes: hemL (EAH86_14640, A0A502CQJ1)
  (S)-4-amino-5-oxopentanoate = 5-aminolevulinate [RHEA:14265]

Sub-pathway: coproporphyrinogen-III from 5-aminolevulinate
Step 1 of 4: porphobilinogen synthase (EC 4.2.1.24). Genes: hemB (EAH86_14655, A0A502CPS0)
  2 5-aminolevulinate = porphobilinogen + 2 H2O + H(+) [RHEA:24064]
Step 4 of 4: uroporphyrinogen decarboxylase (EC 4.1.1.37). Genes: hemE (EAH86_07475, A0A502D005)
  uroporphyrinogen III + 4 H(+) = coproporphyrinogen III + 4 CO2 [RHEA:19865]
